# Arginine and proline metabolism - Methanosarcina siciliae C2J
KEGG pathway msj00330
Organism: Methanosarcina siciliae C2J (Prokaryotes > Archaea > Methanobacteriota > Methanosarcina)
Projected from a reference pathway through KEGG orthologs, so not all of it need apply to this organism.
Class: Metabolism > Amino acid metabolism

Proline biosynthesis, glutamate => proline (module M00015, complete in this genome)
Step 1: L-Glutamate => L-Glutamyl 5-phosphate. ATP + L-Glutamate <=> ADP + L-Glutamyl 5-phosphate (R00239, EC 2.7.2.11). Catalysed by glutamate 5-kinase: MSSAC_2285, MSSAC_3958.
Step 2: L-Glutamyl 5-phosphate => L-Glutamate 5-semialdehyde. L-Glutamate 5-semialdehyde + Orthophosphate + NADP+ <=> L-Glutamyl 5-phosphate + NADPH + H+ (R03313, EC 1.2.1.41). Catalysed by glutamate-5-semialdehyde dehydrogenase: MSSAC_3959.
Step 3: L-Glutamate 5-semialdehyde <=> (S)-1-Pyrroline-5-carboxylate. L-Glutamate 5-semialdehyde <=> (S)-1-Pyrroline-5-carboxylate + H2O (R03314). Non-enzymatic.
Step 4: (S)-1-Pyrroline-5-carboxylate <=> L-Proline. L-Proline + NADP+ <=> (S)-1-Pyrroline-5-carboxylate + NADPH + H+ (R01251, EC 1.5.1.2). Catalysed by pyrroline-5-carboxylate reductase: MSSAC_3957.

Polyamine biosynthesis, arginine => agmatine => putrescine => spermidine (module M00133, partly present)
Step 1: L-Arginine => Agmatine. L-Arginine <=> Agmatine + CO2 (R00566, EC 4.1.1.19). Catalysed by arginine decarboxylase: MSSAC_3072, MSSAC_3272.
Step 2: Agmatine => Putrescine. Agmatine + H2O <=> Putrescine + Urea (R01157, EC 3.5.3.11). Catalysed by agmatinase: MSSAC_3720.
Step 3: New starting compound: S-Adenosyl-L-methionine => S-Adenosylmethioninamine. Reaction R00178. No gene is listed for this step.
Step 4: S-Adenosylmethioninamine + Putrescine => Spermidine. Reaction R01920. No gene is listed for this step.

Further reactions
- (S)-1-Pyrroline-5-carboxylate <=> L-Proline. L-Proline + NAD+ <=> (S)-1-Pyrroline-5-carboxylate + NADH + H+ (R01248, EC 1.5.1.2). Catalysed by pyrroline-5-carboxylate reductase: MSSAC_3957.
- L-Ornithine => Putrescine. L-Ornithine <=> Putrescine + CO2 (R00670, EC 4.1.1.17). Catalysed by ornithine decarboxylase: MSSAC_2719.
- L-1-Pyrroline-3-hydroxy-5-carboxylate => Hydroxyproline. Hydroxyproline + NAD+ <=> L-1-Pyrroline-3-hydroxy-5-carboxylate + NADH + H+ (R03291, EC 1.5.1.2). Catalysed by pyrroline-5-carboxylate reductase: MSSAC_3957.
- L-1-Pyrroline-3-hydroxy-5-carboxylate => Hydroxyproline. Hydroxyproline + NADP+ <=> L-1-Pyrroline-3-hydroxy-5-carboxylate + NADPH + H+ (R03293, EC 1.5.1.2). Catalysed by pyrroline-5-carboxylate reductase: MSSAC_3957.
- L-erythro-4-Hydroxyglutamate => (4R)-4-Hydroxy-2-oxoglutarate. L-erythro-4-Hydroxyglutamate + 2-Oxoglutarate <=> (4R)-4-Hydroxy-2-oxoglutarate + L-Glutamate (R05052, EC 2.6.1.1). Catalysed by aspartate aminotransferase: MSSAC_1391, MSSAC_2173.

Modules complete in this genome
- Proline biosynthesis, glutamate => proline (M00015)
